# Phenylalanine metabolism - Cellulomonas shaoxiangyii
KEGG pathway celz00360
Organism: Cellulomonas shaoxiangyii (Prokaryotes > Bacteria > Actinomycetota > Cellulomonas)
Genes are placed on KEGG's reference pathway by orthology. The organism may not use every step.
Class: Metabolism > Amino acid metabolism

Reactions:
* trans-Cinnamate => cis-3-(3-Carboxyethenyl)-3,5-cyclohexadiene-1,2-diol. trans-Cinnamate + Oxygen + NADH + H+ <=> cis-3-(3-Carboxyethenyl)-3,5-cyclohexadiene-1,2-diol + NAD+ (R06783, EC 1.14.12.19). Catalysed by 3-phenylpropionate/trans-cinnamate dioxygenase ferredoxin reductase component: E5225_04915; 3-phenylpropionate/trans-cinnamate dioxygenase ferredoxin component: E5225_09885.
* Phenylpropanoate => cis-3-(Carboxy-ethyl)-3,5-cyclo-hexadiene-1,2-diol. Phenylpropanoate + Oxygen + NADH + H+ <=> cis-3-(Carboxy-ethyl)-3,5-cyclo-hexadiene-1,2-diol + NAD+ (R06782, EC 1.14.12.19). Catalysed by 3-phenylpropionate/trans-cinnamate dioxygenase ferredoxin reductase component: E5225_04915; 3-phenylpropionate/trans-cinnamate dioxygenase ferredoxin component: E5225_09885.
* Phenylpyruvate <=> L-Phenylalanine. L-Phenylalanine + 2-Oxoglutarate <=> Phenylpyruvate + L-Glutamate (R00694, EC 2.6.1.1, 2.6.1.9). Catalysed by aspartate aminotransferase: E5225_04275; histidinol-phosphate aminotransferase: E5225_10195, hisC (E5225_16420).
* 2-Phenylacetamide => Phenylacetic acid. 2-Phenylacetamide + H2O <=> Phenylacetic acid + Ammonia (R02540, EC 3.5.1.4). Catalysed by amidase: E5225_02080.
